Biotin biosynthesis in Liquorilactobacillus uvarum DSM 19971

Class: Cofactor biosynthesis. Proteins placed by automatic annotation (unreviewed entries).

Sub-pathway: biotin from 7,8-diaminononanoate
Step 2 of 2: biotin synthase (EC 2.8.1.6). Genes: bioB (FD20_GL002471, A0A0R1PZK9)
  (4R,5S)-dethiobiotin + (sulfur carrier)-SH + 2 reduced [2Fe-2S]-[ferredoxin] + 2 S-adenosyl-L-methionine = (sulfur carrier)-H + biotin + 2 5'-deoxyadenosine + 2 L-methionine + 2 oxidized [2Fe-2S]-[ferredoxin] [RHEA:22060]
